A KEGG organism pathway
Organism: Candidatus Methylopumilus universalis (Prokaryotes > Bacteria > Betaproteobacteria > Methylopumilus)
Genes are placed on KEGG's reference pathway by orthology. The organism may not use every step.
Only part of this genome's gene assignments is listed here.

Reaction sequence 1 (genes listed for only part of it):
1. Malonyl-[acyl-carrier protein] => Malonyl-[acp] methyl ester. S-Adenosyl-L-methionine + Malonyl-[acyl-carrier protein] <=> S-Adenosyl-L-homocysteine + Malonyl-[acp] methyl ester (R09543, EC 2.1.1.197). Catalysed by malonyl-CoA O-methyltransferase: bioC (FIT94_01675).
2. Malonyl-[acp] methyl ester => 3-Ketoglutaryl-[acp] methyl ester. Malonyl-[acp] methyl ester + Malonyl-[acyl-carrier protein] <=> 3-Ketoglutaryl-[acp] methyl ester + CO2 + Acyl-carrier protein (R10115, EC 2.3.1.179, 2.3.1.41). Catalysed by 3-oxoacyl-[acyl-carrier-protein] synthase I: fabB (FIT94_02765); 3-oxoacyl-[acyl-carrier-protein] synthase II: fabF (FIT94_03515).
3. 3-Ketoglutaryl-[acp] methyl ester => 3-Hydroxyglutaryl-[acp] methyl ester. 3-Ketoglutaryl-[acp] methyl ester + NADPH + H+ <=> 3-Hydroxyglutaryl-[acp] methyl ester + NADP+ (R10116, EC 1.1.1.100). Catalysed by 3-oxoacyl-[acyl-carrier protein] reductase: fabG (FIT94_03505).
4. 3-Hydroxyglutaryl-[acp] methyl ester => Enoylglutaryl-[acp] methyl ester. 3-Hydroxyglutaryl-[acp] methyl ester <=> Enoylglutaryl-[acp] methyl ester + H2O (R10117, EC 4.2.1.59). Catalysed by 3-hydroxyacyl-[acyl-carrier-protein] dehydratase: fabZ (FIT94_03440).
5. Enoylglutaryl-[acp] methyl ester => Glutaryl-[acp] methyl ester. Reaction R10118.
6. Glutaryl-[acp] methyl ester => 3-Ketopimeloyl-[acp] methyl ester. Glutaryl-[acp] methyl ester + Malonyl-[acyl-carrier protein] <=> 3-Ketopimeloyl-[acp] methyl ester + CO2 + Acyl-carrier protein (R10119, EC 2.3.1.179, 2.3.1.41). Catalysed by 3-oxoacyl-[acyl-carrier-protein] synthase I: fabB; 3-oxoacyl-[acyl-carrier-protein] synthase II: fabF.
7. 3-Ketopimeloyl-[acp] methyl ester => 3-Hydroxypimeloyl-[acp] methyl ester. 3-Ketopimeloyl-[acp] methyl ester + NADPH + H+ <=> 3-Hydroxypimeloyl-[acp] methyl ester + NADP+ (R10120, EC 1.1.1.100). Catalysed by 3-oxoacyl-[acyl-carrier protein] reductase: fabG.
8. 3-Hydroxypimeloyl-[acp] methyl ester => Enoylpimeloyl-[acp] methyl ester. 3-Hydroxypimeloyl-[acp] methyl ester <=> Enoylpimeloyl-[acp] methyl ester + H2O (R10121, EC 4.2.1.59). Catalysed by 3-hydroxyacyl-[acyl-carrier-protein] dehydratase: fabZ.
9. Enoylpimeloyl-[acp] methyl ester => Pimeloyl-[acyl-carrier protein] methyl ester. Reaction R10122.
10. Pimeloyl-[acyl-carrier protein] methyl ester => Pimeloyl-[acyl-carrier protein]. Pimeloyl-[acyl-carrier protein] methyl ester + H2O <=> Pimeloyl-[acyl-carrier protein] + Methanol (R09725, EC 3.1.1.85). Catalysed by pimeloyl-[acyl-carrier protein] methyl ester esterase: bioH (FIT94_01670).

Reaction sequence 2 (genes listed for only part of it):
1. Pimeloyl-[acyl-carrier protein] => 8-Amino-7-oxononanoate. Reaction R10124.
2. New starting compound: Pimeloyl-CoA => 8-Amino-7-oxononanoate. Reaction R03210.
3. 8-Amino-7-oxononanoate => 7,8-Diaminononanoate. S-Adenosyl-L-methionine + 8-Amino-7-oxononanoate <=> S-Adenosyl-4-methylthio-2-oxobutanoate + 7,8-Diaminononanoate (R03231, EC 2.6.1.62). Catalysed by adenosylmethionine---8-amino-7-oxononanoate aminotransferase: bioA (FIT94_01260).
4. 7,8-Diaminononanoate => Dethiobiotin. ATP + 7,8-Diaminononanoate + CO2 <=> ADP + Orthophosphate + Dethiobiotin (R03182, EC 6.3.3.3). Catalysed by dethiobiotin synthetase: bioD (FIT94_01680).
5. Dethiobiotin => Biotin. Dethiobiotin + Sulfur donor + 2 S-Adenosyl-L-methionine + 2 e- + 2 H+ <=> Biotin + 2 L-Methionine + 2 5'-Deoxyadenosine (R01078, EC 2.8.1.6). Catalysed by biotin synthase: bioB (FIT94_01660).

Further reactions:
- 8-Amino-7-(carboxyamino)nonanoate => Dethiobiotin. 8-Amino-7-(carboxyamino)nonanoate + ATP <=> Dethiobiotin + ADP + Orthophosphate (R12934, EC 6.3.3.3). Catalysed by dethiobiotin synthetase: bioD.

This pathway is Biotin metabolism - Candidatus Methylopumilus universalis.
KEGG pathway muv00780
Class: Metabolism > Metabolism of cofactors and vitamins

Biotin (vitamin H or vitamin B7) is the essential cofactor of biotin-dependent carboxylases, such as pyruvate carboxylase and acetyl-CoA carboxylase. Mammals cannot synthesize biotin, while in bacteria, fungi, and plants it is synthesized from pimelate thioester through different pathways. In E. coli and many organisms, pimelate thioester is derived from malonyl-ACP. The pathway starts with the methylation to malonyl-ACP methyl ester, followed by the fatty acid chain elongation cycle to form pimeloyl-ACP methyl ester, which is then demethylated to form pimeloyl-ACP. Pimeloyl-ACP is converted to biotin through the final four steps in the biotin bicyclic ring assembly, which are conserved among biotin-producing organisms. In B. subtilis, biotin is derived from pimeloyl-ACP formed by oxidative cleavage of long-chain acyl-ACPs. Some bacteria synthesize biotin from pimeloyl-CoA derived from pimelate. Biotin is covalently attached to biotin-dependent carboxylase by biotin protein ligase, also known as holocarboxylase synthase in mammals, to form an active holocarboxylase. After degradation of the biotinylated carboxylase into biocytin, it is further degraded by biotinidase to release free biotin, which is recycled in holocarboxylase synthesis. Biotin is catabolized by beta-oxidation of the valeric acid side chain or oxidation of sulfur in the heterocyclic ring.

Modules complete in this genome:
- Biotin biosynthesis, pimeloyl-ACP/CoA => biotin (M00123)
- Pimeloyl-ACP biosynthesis, BioC-BioH pathway, malonyl-ACP => pimeloyl-ACP (M00572)
